Siroheme biosynthesis in Phytohabitans flavus

Class: Porphyrin-containing compound metabolism. Proteins placed by automatic annotation (unreviewed entries).

Sub-pathway: sirohydrochlorin from precorrin-2
Step 1 of 1: precorrin-2 dehydrogenase (EC 1.3.1.76). Genes: cysG (Pflav_083720, A0A6F8Y769)
  precorrin-2 + NAD(+) = sirohydrochlorin + NADH + 2 H(+) [RHEA:15613]
